Membrane Lipid Metabolism in Desulfovibrio brasiliensis JCM 12178
Subsystem of EMBL GEMs Desulfovibrio brasiliensis JCM 12178, a genome-scale metabolic model of Desulfovibrio brasiliensis JCM 12178. It holds 25 reactions and 2 genes.
The model file names no subsystems; reactions are grouped by the subsystem or pathway that their identifiers have in BiGG, VMH, KEGG or MetaCyc, so a group may be only a fragment of its pathway.

1. Acetyl-CoA carboxylase, EC 6.4.1.2
   Acetyl-CoA + ATP + Bicarbonate => ADP + H+ + Malonyl-CoA + Phosphate  (cytosol)

2. Malonyl-CoA-ACP transacylase, EC 2.3.1.86
   Acyl carrier protein + Malonyl-CoA <=> CoA + Malonyl-[acyl-carrier protein]  (cytosol)

3. Beta-ketoacyl-ACP synthase (2), EC 2.3.1.180
   Acetyl-CoA + H+ + Malonyl-[acyl-carrier protein] => Acetoacetyl-ACP + CO2 + CoA  (cytosol)

4. Acyl-CoA dehydrogenase (octadecanoyl-CoA)
   FAD + Stearoyl-CoA (n-C18:0CoA) <=> FADH2 + Trans-Octadec-2-enoyl-CoA  (cytosol)

5. 3-cis-2-trans-enoyl-CoA isomerase, EC 5.3.3.8
   Octadecenoyl-CoA (n-C18:1CoA) <=> Trans-Octadec-2-enoyl-CoA  (cytosol)
   Genes: WP_083465735.1

6. 3-cis-2-trans-enoyl-CoA isomerase, EC 5.3.3.8
   Tetradecenoyl-CoA (n-C14:1CoA) <=> Trans-Tetradec-2-enoyl-CoA  (cytosol)
   Genes: WP_083465735.1

7. 3-cis-2-trans-enoyl-CoA isomerase, EC 5.3.3.8
   Hexadecenoyl-CoA (n-C16:1CoA) <=> Trans-Hexadec-2-enoyl-CoA  (cytosol)
   Genes: WP_083465735.1

8. CDP-Diacylglycerol pyrophostatase (Ecoli)
   H2O + 0.02 CDPdiacylglycerol (E coli) => CMP + 2 H+ + 0.02 Phosphatidate (E.coli)  (cytosol)

9. CDP-Diacylglycerol synthetase (Ecoli)
   CTP + H+ + 0.02 Phosphatidate (E.coli) <=> Diphosphate + 0.02 CDPdiacylglycerol (E coli)  (cytosol)
   Genes: WP_054651801.1

10. 3-hydroxyacyl-CoA dehydrogenase (acetoacetyl-CoA), EC 1.1.1.35
   Acetoacetyl-CoA + H+ + NADH <=> (S)-3-Hydroxybutanoyl-CoA + NAD+  (cytosol)

11. 3-hydroxyacyl-CoA dehydrogenase (acetoacetyl-CoA), EC 1.1.1.35
   (S)-3-Hydroxybutanoyl-CoA + NAD+ => Acetoacetyl-CoA + H+ + NADH  (cytosol)
   Genes: WP_083465735.1

12. 3-hydroxyacyl-CoA dehydrogenase (3-oxohexanoyl-CoA), EC 1.1.1.35
   3-Oxohexanoyl-CoA + H+ + NADH <=> (S)-3-Hydroxyhexanoyl-CoA + NAD+  (cytosol)

13. 3-hydroxyacyl-CoA dehydrogenase (3-oxohexanoyl-CoA), EC 1.1.1.35
   (S)-3-Hydroxyhexanoyl-CoA + NAD+ => 3-Oxohexanoyl-CoA + H+ + NADH  (cytosol)
   Genes: WP_083465735.1

14. 3-hydroxyacyl-CoA dehydrogenase (3-oxooctanoyl-CoA), EC 1.1.1.35
   3-Oxooctanoyl-CoA + H+ + NADH <=> (S)-3-Hydroxyoctanoyl-CoA + NAD+  (cytosol)

15. 3-hydroxyacyl-CoA dehydrogenase (3-oxooctanoyl-CoA), EC 1.1.1.35
   (S)-3-Hydroxyoctanoyl-CoA + NAD+ => 3-Oxooctanoyl-CoA + H+ + NADH  (cytosol)
   Genes: WP_083465735.1

16. 3-hydroxyacyl-CoA dehydrogenase (3-oxodecanoyl-CoA), EC 1.1.1.35
   3-Oxodecanoyl-CoA + H+ + NADH <=> (S)-3-Hydroxydecanoyl-CoA + NAD+  (cytosol)

17. 3-hydroxyacyl-CoA dehydrogenase (3-oxodecanoyl-CoA), EC 1.1.1.35
   (S)-3-Hydroxydecanoyl-CoA + NAD+ => 3-Oxodecanoyl-CoA + H+ + NADH  (cytosol)
   Genes: WP_083465735.1

18. 3-hydroxyacyl-CoA dehydrogenase (3-oxododecanoyl-CoA), EC 1.1.1.35
   3-Oxododecanoyl-CoA + H+ + NADH <=> (S)-3-Hydroxydodecanoyl-CoA + NAD+  (cytosol)

19. 3-hydroxyacyl-CoA dehydrogenase (3-oxododecanoyl-CoA), EC 1.1.1.35
   (S)-3-Hydroxydodecanoyl-CoA + NAD+ => 3-Oxododecanoyl-CoA + H+ + NADH  (cytosol)
   Genes: WP_083465735.1

20. 3-hydroxyacyl-CoA dehydrogenase (3-oxotetradecanoyl-CoA), EC 1.1.1.35
   3-Oxotetradecanoyl-CoA + H+ + NADH <=> (S)-3-Hydroxytetradecanoyl-CoA + NAD+  (cytosol)

21. 3-hydroxyacyl-CoA dehydrogenase (3-oxotetradecanoyl-CoA), EC 1.1.1.35
   (S)-3-Hydroxytetradecanoyl-CoA + NAD+ => 3-Oxotetradecanoyl-CoA + H+ + NADH  (cytosol)
   Genes: WP_083465735.1

22. 3-hydroxyacyl-CoA dehydrogenase (3-oxohexadecanoyl-CoA), EC 1.1.1.35
   3-Oxohexadecanoyl-CoA + H+ + NADH <=> (S)-3-Hydroxyhexadecanoyl-CoA + NAD+  (cytosol)

23. 3-hydroxyacyl-CoA dehydrogenase (3-oxohexadecanoyl-CoA), EC 1.1.1.35
   (S)-3-Hydroxyhexadecanoyl-CoA + NAD+ => 3-Oxohexadecanoyl-CoA + H+ + NADH  (cytosol)
   Genes: WP_083465735.1

24. 3-hydroxyacyl-CoA dehydrogenase (3-oxooctadecanoyl-CoA), peroxisomal, EC 1.1.1.35
   3-Oxooctadecanoyl-CoA + H+ + NADH <=> (S)-3-Hydroxyoctadecanoyl-CoA + NAD+  (cytosol)

25. 3-hydroxyacyl-CoA dehydrogenase (3-oxooctadecanoyl-CoA), EC 1.1.1.35
   (S)-3-Hydroxyoctadecanoyl-CoA + NAD+ => 3-Oxooctadecanoyl-CoA + H+ + NADH  (cytosol)
   Genes: WP_083465735.1